A KEGG organism pathway
Organism: Mycoplasmopsis gallinacea (Prokaryotes > Bacteria > Mycoplasmatota > Mycoplasmopsis)
Genes are placed on KEGG's reference pathway by orthology. The organism may not use every step.
Only part of this genome's gene assignments is listed here.

[Reactions]
* 1-Acyl-sn-glycerol 3-phosphate => Phosphatidate. Phosphatidate + CoA <=> 1-Acyl-sn-glycerol 3-phosphate + Acyl-CoA (R02241, EC 2.3.1.51). Catalysed by 1-acyl-sn-glycerol-3-phosphate acyltransferase: VO56_02295.
* Acyl phosphate + sn-Glycerol 3-phosphate => 1-Acyl-sn-glycerol 3-phosphate. Acyl phosphate + sn-Glycerol 3-phosphate <=> 1-Acyl-sn-glycerol 3-phosphate + Orthophosphate (R12241, EC 2.3.1.275). Catalysed by acyl phosphate:glycerol-3-phosphate acyltransferase: VO56_02640.
* D-Glyceraldehyde <=> D-Glycerate. D-Glyceraldehyde + NAD+ + H2O <=> D-Glycerate + NADH + H+ (R01752, EC 1.2.1.3). Catalysed by aldehyde dehydrogenase (NAD+): VO56_00895.
* Acyl-[acyl-carrier protein] => Acyl phosphate. Acyl-[acyl-carrier protein] + Orthophosphate <=> Acyl phosphate + Acyl-carrier protein (R12240, EC 2.3.1.274). Catalysed by phosphate acyltransferase: VO56_03140.

The pathway described above: Glycerolipid metabolism - Mycoplasmopsis gallinacea
KEGG pathway mgb00561
Class: Metabolism > Lipid metabolism
